One subsystem of EMBL GEMs Desulfovibrio aminophilus DSM 12254, a genome-scale metabolic model of Desulfovibrio aminophilus DSM 12254: 6 reactions and 4 genes.
The model file names no subsystems; reactions are grouped by the subsystem or pathway that their identifiers have in BiGG, VMH, KEGG or MetaCyc, so a group may be only a fragment of its pathway.

1. Agmatine deaminase, EC 3.5.3.12
   Agmatine + H2O → H+ + Ammonium + N-Carbamoylputrescine  (cytosol)
   Genes: WP_051203018.1

2. N-carbamoylputrescine amidohydrolase
   2 H+ + 2 H2O + N-Carbamoylputrescine → Bicarbonate + Ammonium + Putrescine  (cytosol)
   Genes: WP_027177018.1

3. Carboxylic acid dissociation
   CO2 + H2O ⇌ Carbonic acid  (cytosol)
   Genes: WP_027176318.1

4. Nitrous oxide reductase (nadh), EC 1.7.99.6
   H+ + Nitrous oxide + Nicotinamide adenine dinucleotide - reduced → H2O + Nicotinamide adenine dinucleotide + Nitrogen  (cytosol)
   Genes: WP_027176993.1

5. Nitrite Reductase (Ubiquinole-8, periplasm)
   3 Ubiquinol-8 [cytosol] + 2 H+ [periplasm] + Nitrite [periplasm] → 3 Ubiquinone-8 [cytosol] + 2 H2O [periplasm] + Ammonium [periplasm]

6. Nitrite Reductase (Menaquinole-8, periplasm)
   3 Menaquinol 8 [cytosol] + 2 H+ [periplasm] + Nitrite [periplasm] → 3 Menaquinone 8 [cytosol] + 2 H2O [periplasm] + Ammonium [periplasm]

Genes: WP_051203018.1, WP_027177018.1, WP_027176318.1, WP_027176993.1

Subsystem: Nitrogen metabolism